One subsystem of AGORA2 Citrobacter koseri FDAARGOS 164, a genome-scale metabolic model of Citrobacter koseri FDAARGOS 164, version 2.01: 9 reactions and 9 genes.

reaction | equation | compartment | EC | gene rule | PMID
4-amino-5-hydroxymethyl-2-methylpyrimidine synthetase | 5-amino-1-(5-phospho-D-ribosyl)imidazole + H2O → 4-Amino-5-hydroxymethyl-2-methylpyrimidine + glycolaldehyde + 0.5 O2 + phosphate | cytosol | - | Citrobacter_koseri_FDAARGOS_164__.RAST.CDS.1908 | -
hydroxymethylpyrimidine kinase (ATP) | 4-Amino-5-hydroxymethyl-2-methylpyrimidine + ATP → 4-Amino-2-methyl-5-phosphomethylpyrimidine + ADP + H+ | cytosol | 2.7.1.49 | Citrobacter_koseri_FDAARGOS_164__.RAST.CDS.4684 | -
phosphomethylpyrimidine kinase | 4-Amino-2-methyl-5-phosphomethylpyrimidine + ATP → 2-Methyl-4-amino-5-hydroxymethylpyrimidine diphosphate + ADP | cytosol | 2.7.4.7 | Citrobacter_koseri_FDAARGOS_164__.RAST.CDS.4684 | -
thiamine-phosphate diphosphorylase | 2-Methyl-4-amino-5-hydroxymethylpyrimidine diphosphate + 4-Methyl-5-(2-phosphoethyl)-thiazole + H+ → Diphosphate + Thiamin monophosphate | cytosol | 2.5.1.3 | Citrobacter_koseri_FDAARGOS_164__.RAST.CDS.1907 | -
thiamine-phosphate kinase | ATP + Thiamin monophosphate → ADP + Thiamine diphosphate | cytosol | 2.7.4.16 | Citrobacter_koseri_FDAARGOS_164__.RAST.CDS.2841 | -
4-amino-2-methyl-5-phosphomethylpyrimidine synthetase | 5-amino-1-(5-phospho-D-ribosyl)imidazole + H2O + NAD+ → 4-Amino-2-methyl-5-phosphomethylpyrimidine + 2 Formate + 3 H+ + NADH | cytosol | - | - | -
hydroxyethylthiazole kinase | 4-Methyl-5-(2-hydroxyethyl)-thiazole + ATP → 4-Methyl-5-(2-phosphoethyl)-thiazole + ADP + H+ | cytosol | 2.7.1.50 | Citrobacter_koseri_FDAARGOS_164__.RAST.CDS.4685 | -
thiazole phosphate synthesis | ATP + L-cysteine + 1-deoxy-D-xylulose 5-phosphate + L-tyrosine → 4-Hydroxy-benzyl alcohol + 4-Methyl-5-(2-phosphoethyl)-thiazole + L-alanine + AMP + CO2 + H2O + H+ + Diphosphate | cytosol | - | Citrobacter_koseri_FDAARGOS_164__.RAST.CDS.1905 and Citrobacter_koseri_FDAARGOS_164__.RAST.CDS.1906 and unknown gene and Citrobacter_koseri_FDAARGOS_164__.RAST.CDS.1904 and unknown genes | -
thiamine kinase | ATP + Thiamin → ADP + H+ + Thiamin monophosphate | cytosol | 2.7.1.89 | Citrobacter_koseri_FDAARGOS_164__.RAST.CDS.3576 | -

Genes: Citrobacter_koseri_FDAARGOS_164__.RAST.CDS.1908, Citrobacter_koseri_FDAARGOS_164__.RAST.CDS.4685, Citrobacter_koseri_FDAARGOS_164__.RAST.CDS.4684, Citrobacter_koseri_FDAARGOS_164__.RAST.CDS.1905, Citrobacter_koseri_FDAARGOS_164__.RAST.CDS.1906, Citrobacter_koseri_FDAARGOS_164__.RAST.CDS.1904, Citrobacter_koseri_FDAARGOS_164__.RAST.CDS.3576, Citrobacter_koseri_FDAARGOS_164__.RAST.CDS.2841, Citrobacter_koseri_FDAARGOS_164__.RAST.CDS.1907

Subsystem: Thiamine metabolism